S-adenosylmethioninamine biosynthesis in Oceanobacillus arenosus

Class: Amine and polyamine biosynthesis. Proteins placed by automatic annotation (unreviewed entries).

Sub-pathway: S-adenosylmethioninamine from S-adenosyl-L-methionine
Step 1 of 1: adenosylmethionine decarboxylase (EC 4.1.1.50). Genes: speH (CWR48_06350, A0A3D8PW01)
  S-adenosyl-L-methionine + H(+) = S-adenosyl 3-(methylsulfanyl)propylamine + CO2 [RHEA:15981]
